# RNA biosynthesis > RNA polymerase II-dependent transcription > transcription termination > R-loop removal

Organism: Solanum tuberosum
Source: MapMan bin assignment (Mercator4 v7, UniTato)

14 > 3 > 6 > 2 > 2 (1):
Soltu.DM.09G030680

RNA biosynthesis > RNA polymerase II-dependent transcription > transcription termination > R-loop removal > R-loop reader protein *(ALBA1/2) (5):
Soltu.DM.06G019250, Soltu.DM.06G023760, Soltu.DM.01G036250, Soltu.DM.04G015920, Soltu.DM.06G019430

RNA biosynthesis > RNA polymerase II-dependent transcription > transcription termination > R-loop removal > plastidial DNA:RNA hybrid helicase *(RHON1) (1):
- Soltu.DM.09G021400

Identifier: 14.3.6.2
Parent bin: RNA biosynthesis > RNA polymerase II-dependent transcription > transcription termination
Child terms with annotated genes: 14 > 3 > 6 > 2 > 2 (1); RNA biosynthesis > RNA polymerase II-dependent transcription > transcription termination > R-loop removal > R-loop reader protein *(ALBA1/2) (5); RNA biosynthesis > RNA polymerase II-dependent transcription > transcription termination > R-loop removal > plastidial DNA:RNA hybrid helicase *(RHON1) (1)
